A KEGG organism pathway
Organism: Methylophilus medardicus (Prokaryotes > Bacteria > Betaproteobacteria > Methylophilus)
Derived from the reference map by orthology, which does not show that the pathway is active here.
Only part of this genome's gene assignments is listed here.

## Genes
FIU01_09295: 16S ribosomal RNA [K01977]
rplA (FIU01_01645): large subunit ribosomal protein L1 [K02863]
rplK (FIU01_01640): large subunit ribosomal protein L11 [K02867]
rplN (FIU01_01745): large subunit ribosomal protein L14 [K02874]
rplO (FIU01_01790): large subunit ribosomal protein L15 [K02876]
rplP (FIU01_01730): large subunit ribosomal protein L16 [K02878]
rplB (FIU01_01710): large subunit ribosomal protein L2 [K02886]
rplT (FIU01_03970): large subunit ribosomal protein L20 [K02887]
rplU (FIU01_02595): large subunit ribosomal protein L21 [K02888]
rplX (FIU01_01750): large subunit ribosomal protein L24 [K02895]
FIU01_03115: 50S ribosomal protein L25/general stress protein Ctc [K02897]
rpmB (FIU01_01855): large subunit ribosomal protein L28 [K02902]
rpmC (FIU01_01735): large subunit ribosomal protein L29 [K02904]
rplC (FIU01_01695): large subunit ribosomal protein L3 [K02906]
rpmD (FIU01_01785): large subunit ribosomal protein L30 [K02907]
rpmE (FIU01_10780): large subunit ribosomal protein L31 [K02909]
rpmF (FIU01_05755): large subunit ribosomal protein L32 [K02911]
rpmG (FIU01_01850): large subunit ribosomal protein L33 [K02913]
FIU01_12350: 50S ribosomal protein L34 [K02914]
rpmI (FIU01_03965): large subunit ribosomal protein L35 [K02916]
rpmJ (FIU01_01805): large subunit ribosomal protein L36 [K02919]
rplE (FIU01_01755): large subunit ribosomal protein L5 [K02931]
FIU01_06315: 30S ribosomal protein S1 [K02945]
rpsK (FIU01_01815): small subunit ribosomal protein S11 [K02948]
rpsL (FIU01_01670): small subunit ribosomal protein S12 [K02950]
rpsM (FIU01_01810): small subunit ribosomal protein S13 [K02952]
rpsN (FIU01_01760): small subunit ribosomal protein S14 [K02954]
rpsO (FIU01_11720): small subunit ribosomal protein S15 [K02956]
rpsP (FIU01_11155): small subunit ribosomal protein S16 [K02959]
rpsQ (FIU01_01740): small subunit ribosomal protein S17 [K02961]
rpsR (FIU01_04725): small subunit ribosomal protein S18 [K02963]
rpsS (FIU01_01715): small subunit ribosomal protein S19 [K02965]
rpsB (FIU01_04510): small subunit ribosomal protein S2 [K02967]
rpsU (FIU01_11110): small subunit ribosomal protein S21 [K02970]
rpsC (FIU01_01725): small subunit ribosomal protein S3 [K02982]
rpsD (FIU01_01820): small subunit ribosomal protein S4 [K02986]
rpsD (FIU01_10460): small subunit ribosomal protein S4 [K02986]
rpsF (FIU01_04715): small subunit ribosomal protein S6 [K02990]
rpsG (FIU01_01675): small subunit ribosomal protein S7 [K02992]
rpsH (FIU01_01765): small subunit ribosomal protein S8 [K02994]
rpsI (FIU01_11515): small subunit ribosomal protein S9 [K02996]

Name of this pathway: Ribosome - Methylophilus medardicus
KEGG pathway mmec03010
Class: Genetic Information Processing > Translation
